L-tryptophan biosynthesis in Actinomadura syzygii

Class: Amino-acid biosynthesis. Proteins placed by automatic annotation (unreviewed entries).

Sub-pathway: L-tryptophan from chorismate
Step 1 of 5: anthranilate synthase (EC 4.1.3.27). Genes: FXF65_07385 (A0A5D0UFQ8)
  chorismate + L-glutamine = anthranilate + pyruvate + L-glutamate + H(+) [RHEA:21732]
Step 2 of 5: anthranilate phosphoribosyltransferase (EC 2.4.2.18). Genes: trpD (FXF65_28145, A0A5D0TZQ6)
  N-(5-phospho-beta-D-ribosyl)anthranilate + diphosphate = 5-phospho-alpha-D-ribose 1-diphosphate + anthranilate [RHEA:11768]
Step 4 of 5: indole-3-glycerol-phosphate synthase (EC 4.1.1.48). Genes: trpC (FXF65_29155, A0A5D0TY26)
  1-(2-carboxyphenylamino)-1-deoxy-D-ribulose 5-phosphate + H(+) = (1S,2R)-1-C-(indol-3-yl)glycerol 3-phosphate + CO2 + H2O [RHEA:23476]
Step 5 of 5: tryptophan synthase (EC 4.2.1.20). Genes: trpB (FXF65_38550, A0A5D0TQX8), trpA (FXF65_29165, A0A5D0TZY7), trpB (FXF65_29160, A0A5D0U1Q5)
  (1S,2R)-1-C-(indol-3-yl)glycerol 3-phosphate + L-serine = D-glyceraldehyde 3-phosphate + L-tryptophan + H2O [RHEA:10532]
